Ubiquinone biosynthesis in Raphidocelis subcapitata

Class: Cofactor biosynthesis. Proteins placed by automatic annotation (unreviewed entries).

Member: 2-methoxy-6-polyprenyl-1,4-benzoquinol methylase (EC 2.1.1.201). Genes: COQ5 (Rsub_02471, A0A2V0NZW4)
  a 2-methoxy-6-(all-trans-polyprenyl)benzene-1,4-diol + S-adenosyl-L-methionine = a 5-methoxy-2-methyl-3-(all-trans-polyprenyl)benzene-1,4-diol + S-adenosyl-L-homocysteine + H(+) [RHEA:28286]
Member: 3-demethylubiquinol 3-O-methyltransferase (EC 2.1.1.64); polyprenyldihydroxybenzoate methyltransferase (EC 2.1.1.114). Genes: COQ3 (Rsub_11392, A0A2V0PLS7)
  a 3-demethylubiquinol + S-adenosyl-L-methionine = a ubiquinol + S-adenosyl-L-homocysteine + H(+) [RHEA:44380]
  a 3-demethylubiquinone + S-adenosyl-L-methionine = a ubiquinone + S-adenosyl-L-homocysteine [RHEA:81215]
  a 3,4-dihydroxy-5-(all-trans-polyprenyl)benzoate + S-adenosyl-L-methionine = a 4-hydroxy-3-methoxy-5-(all-trans-polyprenyl)benzoate + S-adenosyl-L-homocysteine + H(+) [RHEA:44452]
Member: 4-hydroxybenzoate polyprenyltransferase (EC 2.5.1.39). Genes: Rsub_09457 (A0A2V0PI16)
  an all-trans-polyprenyl diphosphate + 4-hydroxybenzoate = a 4-hydroxy-3-(all-trans-polyprenyl)benzoate + diphosphate [RHEA:44504]
Member: 4-hydroxy-3-methoxy-5-polyprenylbenzoate decarboxylase (EC 4.1.1.130). Genes: Rsub_08704 (A0A2V0P9U9)
  a 4-hydroxy-3-methoxy-5-(all-trans-polyprenyl)benzoate + H(+) = a 2-methoxy-6-(all-trans-polyprenyl)phenol + CO2 [RHEA:81179]
Member: 4-hydroxy-3-polyprenylbenzoate 5-hydroxylase (EC 1.14.15.45); 2-methoxy-6-polyprenylphenol 4-hydroxylase (EC 1.14.15.46). Genes: COQ6 (Rsub_04339, A0A2V0NW92)
  a 4-hydroxy-3-(all-trans-polyprenyl)benzoate + 2 reduced [2Fe-2S]-[ferredoxin] + O2 + 2 H(+) = a 3,4-dihydroxy-5-(all-trans-polyprenyl)benzoate + 2 oxidized [2Fe-2S]-[ferredoxin] + H2O [RHEA:81195]
  a 2-methoxy-6-(all-trans-polyprenyl)phenol + 2 reduced [2Fe-2S]-[ferredoxin] + O2 + 2 H(+) = a 2-methoxy-6-(all-trans-polyprenyl)benzene-1,4-diol + 2 oxidized [2Fe-2S]-[ferredoxin] + H2O [RHEA:81183]
Other members. Genes: Rsub_00261 (A0A2V0NPW9)
